L-methionine biosynthesis via de novo pathway in Thermodesulfatator indicus DSM 15286

Class: Amino-acid biosynthesis. Proteins placed by automatic annotation (unreviewed entries).

Sub-pathway: L-homoserine from L-aspartate
Step 1 of 3: aspartate kinase (EC 2.7.2.4). Genes: Thein_0303 (F8A9Y5)
  L-aspartate + ATP = 4-phospho-L-aspartate + ADP [RHEA:23776]
Step 2 of 3: aspartate-semialdehyde dehydrogenase (EC 1.2.1.11). Genes: asd (Thein_1514, F8AAF5)
  L-aspartate 4-semialdehyde + phosphate + NADP(+) = 4-phospho-L-aspartate + NADPH + H(+) [RHEA:24284]
Step 3 of 3: homoserine dehydrogenase (EC 1.1.1.3). Genes: Thein_0619 (F8ABP8)
  L-homoserine + NADP(+) = L-aspartate 4-semialdehyde + NADPH + H(+) [RHEA:15761]
